L-cysteine biosynthesis in Flagellimonas hymeniacidonis

Class: Amino-acid biosynthesis. Proteins placed by automatic annotation (unreviewed entries).

Sub-pathway: L-cysteine from L-serine
Step 2 of 2: cysteine synthase (EC 2.5.1.47). Genes: cysM (FVB32_14450, A0A5C8V3V5)
  O-acetyl-L-serine + hydrogen sulfide = L-cysteine + acetate [RHEA:14829]
